Organism: Cetobacterium somerae ATCC BAA-474. Proteins placed by automatic annotation (unreviewed entries).

Sub-pathway: 7,8-dihydroneopterin triphosphate from GTP
Step 1 of 1: GTP cyclohydrolase I (EC 3.5.4.16). Genes: folE (HMPREF0202_01866, U7VBS5)
  GTP + H2O = 7,8-dihydroneopterin 3'-triphosphate + formate + H(+) [RHEA:17473]

Pathway: 7,8-dihydroneopterin triphosphate biosynthesis (cofactor biosynthesis) in Cetobacterium somerae ATCC BAA-474.
